Pathway: Alanine, aspartate and glutamate metabolism - Mandrillus leucophaeus (drill)
KEGG pathway mleu00250
Organism: Mandrillus leucophaeus (drill) (Eukaryotes > Animals > Mammals > Primates)
Derived from the reference map by orthology, which does not show that the pathway is active here.
Class: Metabolism > Amino acid metabolism

GABA (gamma-Aminobutyrate) shunt (module M00027, complete in this genome):
1) L-Glutamate => 4-Aminobutanoate. L-Glutamate <=> 4-Aminobutanoate + CO2 (R00261, EC 4.1.1.15). Catalysed by glutamate decarboxylase: 105553924, GAD1 (105548080), GAD2 (105555205).
2) 4-Aminobutanoate <=> Succinate semialdehyde. 4-Aminobutanoate + 2-Oxoglutarate <=> Succinate semialdehyde + L-Glutamate (R01648, EC 2.6.1.19). Catalysed by 4-aminobutyrate aminotransferase / (S)-3-amino-2-methylpropionate transaminase: ABAT (105542602).
3) Succinate semialdehyde => Succinate. Succinate semialdehyde + NAD+ + H2O <=> Succinate + NADH + H+ (R00713, EC 1.2.1.24). Catalysed by succinate-semialdehyde dehydrogenase: ALDH5A1 (105552497).

Further reactions:
  L-Glutamate <=> Ammonia + 2-Oxoglutarate. L-Glutamate + NAD+ + H2O <=> 2-Oxoglutarate + Ammonia + NADH + H+ (R00243, EC 1.4.1.3). Catalysed by glutamate dehydrogenase (NAD(P)+): 105534360, 105547344.
  L-Glutamate <=> Ammonia + 2-Oxoglutarate. L-Glutamate + NADP+ + H2O <=> 2-Oxoglutarate + Ammonia + NADPH + H+ (R00248, EC 1.4.1.3). Catalysed by glutamate dehydrogenase (NAD(P)+): 105534360, 105547344.
  L-Glutamate => L-Glutamine. ATP + L-Glutamate + Ammonia <=> ADP + Orthophosphate + L-Glutamine (R00253, EC 6.3.1.2). Catalysed by glutamine synthetase: GLUL (105534205).
  L-Glutamine => Ammonia + L-Glutamate. L-Glutamine + H2O <=> L-Glutamate + Ammonia (R00256, EC 3.5.1.2, 6.3.5.5). Catalysed by glutaminase: GLS2 (105545542), GLS (105535216); carbamoyl-phosphate synthase / aspartate carbamoyltransferase / dihydroorotase: CAD (105533983).
  Ammonia => Carbamoyl phosphate. 2 ATP + Ammonia + CO2 + H2O <=> 2 ADP + Orthophosphate + Carbamoyl phosphate (R00149, EC 6.3.4.16). Catalysed by carbamoyl-phosphate synthase (ammonia): CPS1 (105529410).
  L-Glutamine => Carbamoyl phosphate. 2 ATP + L-Glutamine + HCO3- + H2O <=> 2 ADP + Orthophosphate + L-Glutamate + Carbamoyl phosphate (R00575, EC 6.3.5.5). Catalysed by carbamoyl-phosphate synthase / aspartate carbamoyltransferase / dihydroorotase: CAD.
  L-Glutamine => D-Glucosamine 6-phosphate. L-Glutamine + D-Fructose 6-phosphate <=> L-Glutamate + D-Glucosamine 6-phosphate (R00768, EC 2.6.1.16). Catalysed by glutamine---fructose-6-phosphate transaminase (isomerizing): GFPT1 (105543201), GFPT2 (105537273).
  L-Glutamine => 5-Phosphoribosylamine. 5-Phosphoribosylamine + Diphosphate + L-Glutamate <=> L-Glutamine + 5-Phospho-alpha-D-ribose 1-diphosphate + H2O (R01072, EC 2.4.2.14). Catalysed by amidophosphoribosyltransferase: PPAT (105552706).
  (S)-1-Pyrroline-5-carboxylate <=> L-Glutamate. (S)-1-Pyrroline-5-carboxylate + NAD+ + 2 H2O <=> L-Glutamate + NADH + H+ (R00707, EC 1.2.1.88). Catalysed by 1-pyrroline-5-carboxylate dehydrogenase: ALDH4A1 (105548889).
  (S)-1-Pyrroline-5-carboxylate <=> L-Glutamate. (S)-1-Pyrroline-5-carboxylate + NADP+ + 2 H2O <=> L-Glutamate + NADPH + H+ (R00708, EC 1.2.1.88). Catalysed by 1-pyrroline-5-carboxylate dehydrogenase: ALDH4A1.
  Citrate => beta-Citryl-L-glutamate. ATP + Citrate + L-Glutamate <=> ADP + Orthophosphate + beta-Citryl-L-glutamate (R10677, EC 6.3.1.17). Catalysed by beta-citrylglutamate/N-acetylaspartylglutamate synthase: RIMKLB (105552618).
  L-Alanine <=> Pyruvate. L-Alanine + 2-Oxoglutarate <=> Pyruvate + L-Glutamate (R00258, EC 2.6.1.2). Catalysed by alanine transaminase: GPT2 (105555489), GPT (105536333).
  L-Alanine => Pyruvate. L-Alanine + Glyoxylate <=> Pyruvate + Glycine (R00369, EC 2.6.1.44). Catalysed by alanine-glyoxylate transaminase / (R)-3-amino-2-methylpropionate-pyruvate transaminase: AGXT2 (105531239); alanine-glyoxylate transaminase / serine-glyoxylate transaminase / serine-pyruvate transaminase: AGXT (105551227).
  L-Aspartate <=> Oxaloacetate. L-Aspartate + 2-Oxoglutarate <=> Oxaloacetate + L-Glutamate (R00355, EC 2.6.1.1). Catalysed by aspartate aminotransferase, cytoplasmic: GOT1L1 (105549116), GOT1 (105537731); aspartate aminotransferase, mitochondrial: GOT2 (105549448).
  L-Aspartate => Oxaloacetate. L-Aspartate + H2O + Oxygen <=> Oxaloacetate + Ammonia + Hydrogen peroxide (R00357, EC 1.4.3.2). Catalysed by L-amino-acid oxidase: IL4I1 (105529013).
  D-Aspartate => Oxaloacetate. D-Aspartate + H2O + Oxygen <=> Oxaloacetate + Ammonia + Hydrogen peroxide (R00359, EC 1.4.3.1). Catalysed by D-aspartate oxidase: DDO (105532459).
  L-Asparagine => L-Aspartate. L-Asparagine + H2O <=> L-Aspartate + Ammonia (R00485, EC 3.5.1.1). Catalysed by L-asparaginase / beta-aspartyl-peptidase: ASRGL1 (105549034).
  N-Acetyl-L-aspartate => L-Aspartate. N-Acetyl-L-aspartate + H2O <=> Acetate + L-Aspartate (R00488, EC 3.5.1.15). Catalysed by aspartoacylase: ASPA (105539970).
  L-Aspartate <=> L-Asparagine. ATP + L-Aspartate + L-Glutamine + H2O <=> AMP + Diphosphate + L-Asparagine + L-Glutamate (R00578, EC 6.3.5.4). Catalysed by asparagine synthase (glutamine-hydrolysing): ASNS (105535585).
  L-Aspartate => N6-(1,2-Dicarboxyethyl)-AMP. GTP + IMP + L-Aspartate <=> GDP + Orthophosphate + N6-(1,2-Dicarboxyethyl)-AMP (R01135, EC 6.3.4.4). Catalysed by adenylosuccinate synthase: ADSS2 (105540498), ADSS1 (105541732).
  N6-(1,2-Dicarboxyethyl)-AMP => Fumarate. N6-(1,2-Dicarboxyethyl)-AMP <=> Fumarate + AMP (R01083, EC 4.3.2.2). Catalysed by adenylosuccinate lyase: ADSL (105539016).
  L-Aspartate => N-Carbamoyl-L-aspartate. Carbamoyl phosphate + L-Aspartate <=> Orthophosphate + N-Carbamoyl-L-aspartate (R01397, EC 2.1.3.2). Catalysed by carbamoyl-phosphate synthase / aspartate carbamoyltransferase / dihydroorotase: CAD.
  L-Aspartate => N-(L-Arginino)succinate. ATP + L-Citrulline + L-Aspartate <=> AMP + Diphosphate + N-(L-Arginino)succinate (R01954, EC 6.3.4.5). Catalysed by argininosuccinate synthase: ASS1 (105532845).
  N-(L-Arginino)succinate => Fumarate. N-(L-Arginino)succinate <=> Fumarate + L-Arginine (R01086, EC 4.3.2.1). Catalysed by argininosuccinate lyase: ASL (105548718).
  N-Acetyl-L-aspartate => N-Acetylaspartylglutamate. ATP + N-Acetyl-L-aspartate + L-Glutamate <=> ADP + Orthophosphate + N-Acetylaspartylglutamate (R10678, EC 6.3.2.41, 6.3.2.42). Catalysed by beta-citrylglutamate/N-acetylaspartylglutamate synthase: RIMKLB; N-acetylaspartylglutamate/N-acetylaspartylglutamylglutamate synthase: RIMKLA (105555114).
  N-Acetylaspartylglutamate => N-Acetyl-L-aspartate. N-Acetylaspartylglutamate + H2O <=> N-Acetyl-L-aspartate + L-Glutamate (R10687, EC 3.4.17.21). Catalysed by glutamate carboxypeptidase II (folate hydrolase 1): FOLH1B (105543123).
  N-Acetylaspartylglutamate => N-Acetylaspartylglutamylglutamate. ATP + N-Acetylaspartylglutamate + L-Glutamate <=> ADP + Orthophosphate + N-Acetylaspartylglutamylglutamate (R10693, EC 6.3.2.42). Catalysed by N-acetylaspartylglutamate/N-acetylaspartylglutamylglutamate synthase: RIMKLA.
  N-Acetylaspartylglutamylglutamate => N-Acetylaspartylglutamate. N-Acetylaspartylglutamylglutamate + H2O <=> N-Acetylaspartylglutamate + L-Glutamate (R10688, EC 3.4.17.21). Catalysed by glutamate carboxypeptidase II (folate hydrolase 1): FOLH1B.

Compounds on the reference map, across all species:
Ammonia; Pyruvate; L-Glutamate; 2-Oxoglutarate; Oxaloacetate; L-Alanine; Succinate; L-Aspartate; L-Glutamine; Fumarate; L-Asparagine; Citrate; Carbamoyl phosphate; Succinate semialdehyde; 4-Aminobutanoate; D-Glucosamine 6-phosphate; D-Aspartate; N-Carbamoyl-L-aspartate; 2-Oxoglutaramate; N-Acetyl-L-aspartate; 2-Oxosuccinamate; 5-Phosphoribosylamine; N-(L-Arginino)succinate; N6-(1,2-Dicarboxyethyl)-AMP; (S)-1-Pyrroline-5-carboxylate; N-Acetylaspartylglutamate; beta-Citryl-L-glutamate; N-Acetylaspartylglutamylglutamate

Modules complete in this genome:
  GABA (gamma-Aminobutyrate) shunt (M00027)

Related pathways:
  Glycolysis / Gluconeogenesis; Citrate cycle (TCA cycle); Arginine biosynthesis; Purine metabolism; Pyrimidine metabolism; Glycine, serine and threonine metabolism; Arginine and proline metabolism; Histidine metabolism; beta-Alanine metabolism; D-Amino acid metabolism; Glutathione metabolism; Amino sugar and nucleotide sugar metabolism; Pyruvate metabolism; Glyoxylate and dicarboxylate metabolism; Butanoate metabolism; Nicotinate and nicotinamide metabolism; Pantothenate and CoA biosynthesis; Porphyrin metabolism; Nitrogen metabolism
